A KEGG organism pathway
Organism: Thrips palmi (melon thrips) (Eukaryotes > Animals > Insects > other Insecta)
The steps and any description are KEGG's general ones. This genome's genes are matched to them by orthology.

Reaction sequence 1:
1. L-Lysine => N6-(L-1,3-Dicarboxypropyl)-L-lysine. N6-(L-1,3-Dicarboxypropyl)-L-lysine + NADP+ + H2O <=> L-Lysine + 2-Oxoglutarate + NADPH + H+ (R00716, EC 1.5.1.8). Catalysed by alpha-aminoadipic semialdehyde synthase: LKRSDH (117640314).
2. N6-(L-1,3-Dicarboxypropyl)-L-lysine <=> L-2-Aminoadipate 6-semialdehyde. N6-(L-1,3-Dicarboxypropyl)-L-lysine + NAD+ + H2O <=> L-Glutamate + L-2-Aminoadipate 6-semialdehyde + NADH + H+ (R02313, EC 1.5.1.9). Catalysed by alpha-aminoadipic semialdehyde synthase: LKRSDH.
3. L-2-Aminoadipate 6-semialdehyde => L-2-Aminoadipate. L-2-Aminoadipate 6-semialdehyde + NAD+ + H2O <=> L-2-Aminoadipate + NADH + H+ (R03102, EC 1.2.1.31). Catalysed by aldehyde dehydrogenase family 7 member A1: Aldh7A1 (117644889). Alternatively: L-2-Aminoadipate 6-semialdehyde + NADP+ + H2O <=> L-2-Aminoadipate + NADPH + H+ (R03103, EC 1.2.1.31). Catalysed by aldehyde dehydrogenase family 7 member A1: Aldh7A1.
4. L-2-Aminoadipate <=> 2-Oxoadipate. L-2-Aminoadipate + 2-Oxoglutarate <=> 2-Oxoadipate + L-Glutamate (R01939, EC 2.6.1.39). Catalysed by kynurenine/2-aminoadipate aminotransferase: 117645010.
5. 2-Oxoadipate + Enzyme N6-(lipoyl)lysine => [Dihydrolipoyllysine-residue succinyltransferase] S-glutaryldihydrolipoyllysine. 2-Oxoadipate + Enzyme N6-(lipoyl)lysine <=> [Dihydrolipoyllysine-residue succinyltransferase] S-glutaryldihydrolipoyllysine + CO2 (R01940, EC 1.2.4.-). Catalysed by 2-oxoadipate dehydrogenase E1 component: 117643665. Alternatively: 2-Oxoadipate + Thiamin diphosphate <=> 4-Carboxy-1-hydroxybutyryl-ThPP + CO2 (R13166, EC 1.2.4.-). Catalysed by 2-oxoadipate dehydrogenase E1 component: 117643665. Then: 4-Carboxy-1-hydroxybutyryl-ThPP + Enzyme N6-(lipoyl)lysine <=> [Dihydrolipoyllysine-residue succinyltransferase] S-glutaryldihydrolipoyllysine + Thiamin diphosphate (R13167, EC 1.2.4.-). Catalysed by 2-oxoadipate dehydrogenase E1 component: 117643665.
6. [Dihydrolipoyllysine-residue succinyltransferase] S-glutaryldihydrolipoyllysine => Glutaryl-CoA. Glutaryl-CoA + Enzyme N6-(dihydrolipoyl)lysine <=> CoA + [Dihydrolipoyllysine-residue succinyltransferase] S-glutaryldihydrolipoyllysine (R02571, EC 2.3.1.61). Catalysed by 2-oxoglutarate dehydrogenase E2 component (dihydrolipoamide succinyltransferase): 117640733.
Alternative to steps 5-6: 2-Oxoadipate => Glutaryl-CoA. 2-Oxoadipate + CoA + NAD+ <=> Glutaryl-CoA + CO2 + NADH + H+ (R01933, EC 1.2.1.-). Catalysed by dihydrolipoyl dehydrogenase: 117646925; 2-oxoglutarate dehydrogenase E2 component (dihydrolipoamide succinyltransferase): 117640733; 2-oxoadipate dehydrogenase E1 component: 117643665.
7. New starting compound: Enzyme N6-(dihydrolipoyl)lysine => Enzyme N6-(lipoyl)lysine. Enzyme N6-(dihydrolipoyl)lysine + NAD+ <=> Enzyme N6-(lipoyl)lysine + NADH + H+ (R07618, EC 1.8.1.4). Catalysed by dihydrolipoyl dehydrogenase: 117646925.
8. From the product of step 6: Glutaryl-CoA => Crotonoyl-CoA. Glutaryl-CoA + Electron-transferring flavoprotein <=> Crotonoyl-CoA + Reduced electron-transferring flavoprotein + CO2 (R02488, EC 1.3.8.6). Catalysed by glutaryl-CoA dehydrogenase: 117651933.
9. Crotonoyl-CoA => (S)-3-Hydroxybutanoyl-CoA. (S)-3-Hydroxybutanoyl-CoA <=> Crotonoyl-CoA + H2O (R03026, EC 4.2.1.17). Catalysed by enoyl-CoA hydratase: Echs1 (117649940); enoyl-CoA hydratase / long-chain 3-hydroxyacyl-CoA dehydrogenase: Mtpalpha (117639258).
10. (S)-3-Hydroxybutanoyl-CoA <=> Acetoacetyl-CoA. (S)-3-Hydroxybutanoyl-CoA + NAD+ <=> Acetoacetyl-CoA + NADH + H+ (R01975, EC 1.1.1.35). Catalysed by 3-hydroxyacyl-CoA dehydrogenase: 117647212.

Further reactions:
Acetoacetyl-CoA => Acetyl-CoA. 2 Acetyl-CoA <=> CoA + Acetoacetyl-CoA (R00238, EC 2.3.1.9). Catalysed by acetyl-CoA C-acetyltransferase: Acat1 (117652455), Acat2 (117652870).
Protein lysine => Procollagen 5-hydroxy-L-lysine. Protein lysine + 2-Oxoglutarate + Oxygen <=> Procollagen 5-hydroxy-L-lysine + Succinate + CO2 (R03376, EC 1.14.11.4). Catalysed by lysyl hydroxylase/galactosyltransferase/glucosyltransferase: Plod (117640830).
Procollagen 5-hydroxy-L-lysine => 5-(D-Galactosyloxy)-L-lysine-procollagen. UDP-alpha-D-galactose + Procollagen 5-hydroxy-L-lysine <=> UDP + 5-(D-Galactosyloxy)-L-lysine-procollagen (R03380, EC 2.4.1.50). Catalysed by collagen beta-1,O-galactosyltransferase: 117653604; lysyl hydroxylase/galactosyltransferase/glucosyltransferase: Plod.
L-Hydroxylysine => 5-Phosphooxy-L-lysine. GTP + L-Hydroxylysine <=> GDP + 5-Phosphooxy-L-lysine (R03378, EC 2.7.1.81). Catalysed by hydroxylysine kinase: 117644479.
Protein lysine => Protein N6-methyl-L-lysine. Protein lysine + S-Adenosyl-L-methionine <=> Protein N6-methyl-L-lysine + S-Adenosyl-L-homocysteine (R03875, EC 2.1.1.354, 2.1.1.355, 2.1.1.356, 2.1.1.357, 2.1.1.359, 2.1.1.360, 2.1.1.361, 2.1.1.367). Catalysed by [histone H3]-lysine9 N-methyltransferase (ecotropic virus integration site 1 protein): 117652700; [histone H3]-lysine4 N-trimethyltransferase ASH1L: ash1 (117645023); [histone H3]-lysine4 N-trimethyltransferase MLL1: trx (117652243); [histone H3]-lysine4 N-trimethyltransferase MLL3: 117649666; [histone H3]-lysine4 N-trimethyltransferase MLL5: 117645837; [histone H3]-lysine9 N-trimethyltransferase SUV39H: 117639762, 117652340; [histone H3]-lysine9 N-trimethyltransferase EHMT: G9a (117649096); [histone H3]-lysine4 N-trimethyltransferase SETD1: Set1 (117642084); [histone H3]-lysine36 N-trimethyltransferase: Set2 (117647380); [histone H3]-lysine36 N-dimethyltransferase NSD2: NSD (117640312); [histone H3]-lysine4/36 N-trimethyltransferase SMYD: Smyd3 (117641613); [histone H3]-lysine79 N-trimethyltransferase: gpp (117642722); [histone H4]-lysine20 N-methyltransferase SETD8: 117642704, 117651861; [histone H3]-lysine27 N-trimethyltransferase EZH2: E(z) (117641471); [histone H3]-lysine36 N-dimethyltransferase SETMAR: 117646297; [histone H3]-lysine4 N-trimethyltransferase PRDM7/9: 117643195, 117644063, 117650522.
Protein N6-methyl-L-lysine => Protein N6,N6-dimethyl-L-lysine. S-Adenosyl-L-methionine + Protein N6-methyl-L-lysine <=> S-Adenosyl-L-homocysteine + Protein N6,N6-dimethyl-L-lysine (R04866, EC 2.1.1.354, 2.1.1.355, 2.1.1.356, 2.1.1.357, 2.1.1.359, 2.1.1.360, 2.1.1.362). Catalysed by [histone H3]-lysine4 N-trimethyltransferase ASH1L: ash1; [histone H3]-lysine4 N-trimethyltransferase MLL1: trx; [histone H3]-lysine4 N-trimethyltransferase MLL3: 117649666; [histone H3]-lysine4 N-trimethyltransferase MLL5: 117645837; [histone H3]-lysine9 N-trimethyltransferase SUV39H: 117639762, 117652340; [histone H3]-lysine9 N-trimethyltransferase EHMT: G9a; [histone H3]-lysine4 N-trimethyltransferase SETD1: Set1; [histone H3]-lysine36 N-trimethyltransferase: Set2; [histone H3]-lysine36 N-dimethyltransferase NSD2: NSD; [histone H3]-lysine4/36 N-trimethyltransferase SMYD: Smyd3; [histone H3]-lysine79 N-trimethyltransferase: gpp; [histone H4]-N-methyl-L-lysine20 N-methyltransferase: Hmt4-20 (117647995); [histone H3]-lysine27 N-trimethyltransferase EZH2: E(z); [histone H3]-lysine36 N-dimethyltransferase SETMAR: 117646297; [histone H3]-lysine4 N-trimethyltransferase PRDM7/9: 117643195, 117644063, 117650522.
Protein N6,N6-dimethyl-L-lysine => Protein N6,N6,N6-trimethyl-L-lysine. S-Adenosyl-L-methionine + Protein N6,N6-dimethyl-L-lysine <=> S-Adenosyl-L-homocysteine + Protein N6,N6,N6-trimethyl-L-lysine (R04867, EC 2.1.1.354, 2.1.1.355, 2.1.1.356, 2.1.1.359, 2.1.1.360, 2.1.1.366). Catalysed by [histone H3]-lysine4 N-trimethyltransferase ASH1L: ash1; [histone H3]-lysine4 N-trimethyltransferase MLL1: trx; [histone H3]-lysine4 N-trimethyltransferase MLL3: 117649666; [histone H3]-lysine4 N-trimethyltransferase MLL5: 117645837; [histone H3]-lysine9 N-trimethyltransferase SUV39H: 117639762, 117652340; [histone H3]-lysine9 N-trimethyltransferase EHMT: G9a; [histone H3]-N6,N6-dimethyl-lysine9 N-methyltransferase: egg (117650092); [histone H3]-lysine4 N-trimethyltransferase SETD1: Set1; [histone H3]-lysine36 N-trimethyltransferase: Set2; [histone H3]-lysine36 N-dimethyltransferase NSD2: NSD; [histone H3]-lysine4/36 N-trimethyltransferase SMYD: Smyd3; [histone H3]-lysine79 N-trimethyltransferase: gpp; [histone H3]-lysine27 N-trimethyltransferase EZH2: E(z); [histone H3]-lysine4 N-trimethyltransferase PRDM7/9: 117643195, 117644063, 117650522.
N6,N6,N6-Trimethyl-L-lysine => (3S)-3-Hydroxy-N6,N6,N6-trimethyl-L-lysine. N6,N6,N6-Trimethyl-L-lysine + 2-Oxoglutarate + Oxygen <=> (3S)-3-Hydroxy-N6,N6,N6-trimethyl-L-lysine + Succinate + CO2 (R03451, EC 1.14.11.8). Catalysed by trimethyllysine dioxygenase: Tmlh (117650056).
4-Trimethylammoniobutanal => 4-Trimethylammoniobutanoate. 4-Trimethylammoniobutanal + NAD+ + H2O <=> 4-Trimethylammoniobutanoate + NADH + H+ (R03283, EC 1.2.1.3). Catalysed by aldehyde dehydrogenase (NAD+): 117643165, 117643275, Aldh (117644841); aldehyde dehydrogenase family 7 member A1: Aldh7A1.
4-Trimethylammoniobutanoate => Carnitine. 4-Trimethylammoniobutanoate + 2-Oxoglutarate + Oxygen <=> Carnitine + Succinate + CO2 (R02397, EC 1.14.11.1). Catalysed by gamma-butyrobetaine dioxygenase: 117643097.

Name of this pathway: Lysine degradation - Thrips palmi (melon thrips)
KEGG pathway tpal00310
Class: Metabolism > Amino acid metabolism

Modules complete in this genome:
Lysine degradation, lysine => saccharopine => acetoacetyl-CoA (M00032)
